Lelliottia_amnigena_S10_bc10_testmultiplegenomes (TheMEMOLab/SalmonMicrobialGenomeAtlas_SMGA): CoA synthesis
Organism: Lelliottia amnigena
12 reactions and 12 genes.

1. 3-methyl-2-oxobutanoate hydroxymethyltransferase (MOHMT), EC 2.1.2.11
   3-methyl-2-oxobutanoate + H2O + 5,10-Methylenetetrahydrofolate => 2-Dehydropantoate + 5,6,7,8-Tetrahydrofolate  (cytosol)
   Genes: Lelliottia_amnigena_S10_bc10__testmultiplegenomes.RAST.CDS.3674 or Lelliottia_amnigena_S10_bc10__testmultiplegenomes.RAST.CDS.3673

2. 2 dehydropantoate 2 reductase (DPRr)
   2-Dehydropantoate + H+ + NADPH <=> NADP+ + (R)-Pantoate  (cytosol)
   Genes: Lelliottia_amnigena_S10_bc10__testmultiplegenomes.RAST.CDS.3863 or Lelliottia_amnigena_S10_bc10__testmultiplegenomes.RAST.CDS.3864 or Lelliottia_amnigena_S10_bc10__testmultiplegenomes.RAST.CDS.385

3. pantothenate synthase (PANTS), EC 6.3.2.1
   beta-alanine + ATP + (R)-Pantoate => AMP + H+ + (R)-Pantothenate + Diphosphate  (cytosol)
   Genes: Lelliottia_amnigena_S10_bc10__testmultiplegenomes.RAST.CDS.3672

4. Pantothenate Kinase (PNTK), EC 2.7.1.33
   ATP + (R)-Pantothenate => D-4-Phosphopantothenate + ADP + H+  (cytosol)
   Genes: Lelliottia_amnigena_S10_bc10__testmultiplegenomes.RAST.CDS.3087

5. Phosphopantothenate-Cysteine Ligase (PPNCL3), EC 6.3.2, 6.3.2.5
   D-4-Phosphopantothenate + ATP + L-cysteine => N-((R)-4-Phosphopantothenoyl)-L-cysteine + AMP + H+ + Diphosphate  (cytosol)
   Genes: Lelliottia_amnigena_S10_bc10__testmultiplegenomes.RAST.CDS.2977

6. Phosphopantothenoylcysteine Decarboxylase (PPCDC), EC 4.1.1.36
   N-((R)-4-Phosphopantothenoyl)-L-cysteine + H+ => CO2 + Pantetheine 4-phosphate  (cytosol)
   Genes: Lelliottia_amnigena_S10_bc10__testmultiplegenomes.RAST.CDS.2977

7. Phosphopantetheine Adenylyltransferase (Ec 2.7.7.3) (PTPAT)
   ATP + H+ + Pantetheine 4-phosphate => Dephospho-CoA + Diphosphate  (cytosol)
   Genes: Lelliottia_amnigena_S10_bc10__testmultiplegenomes.RAST.CDS.2982

8. Dephospho Coenzyme A Kinase (DPCOAK), EC 2.7.1.24
   ATP + Dephospho-CoA => ADP + CoA + H+  (cytosol)
   Genes: Lelliottia_amnigena_S10_bc10__testmultiplegenomes.RAST.CDS.3636

9. ATP:Pantothenate 4-Phosphotransferase (r0578)
   ATP + pantetheine <=> ADP + H+ + Pantetheine 4-phosphate  (cytosol)
   Genes: Lelliottia_amnigena_S10_bc10__testmultiplegenomes.RAST.CDS.3087

10. (R)-4-Phosphopantothenate:L-Cysteine Ligase Ec:6.3.2.5 (r0671)
   D-4-Phosphopantothenate + CTP + L-cysteine => N-((R)-4-Phosphopantothenoyl)-L-cysteine + CMP + H+ + Diphosphate  (cytosol)
   Genes: Lelliottia_amnigena_S10_bc10__testmultiplegenomes.RAST.CDS.2977

11. acyl-carrier protein synthase (ACPS1), EC 2.7.8.7
   apoprotein + CoA => acyl carrier protein + H+ + adenosine 3,5-bismonophosphate(4-)  (cytosol)
   Genes: Lelliottia_amnigena_S10_bc10__testmultiplegenomes.RAST.CDS.1427

12. [acyl-carrier-protein] phosphodiesterase (ACPpds), EC 3.1.4.14
   acyl carrier protein + H2O => apoprotein + H+ + Pantetheine 4-phosphate  (cytosol)
   Genes: Lelliottia_amnigena_S10_bc10__testmultiplegenomes.RAST.CDS.3841

Genes: Lelliottia_amnigena_S10_bc10__testmultiplegenomes.RAST.CDS.1427, Lelliottia_amnigena_S10_bc10__testmultiplegenomes.RAST.CDS.3841, Lelliottia_amnigena_S10_bc10__testmultiplegenomes.RAST.CDS.3636, Lelliottia_amnigena_S10_bc10__testmultiplegenomes.RAST.CDS.3863, Lelliottia_amnigena_S10_bc10__testmultiplegenomes.RAST.CDS.3864, Lelliottia_amnigena_S10_bc10__testmultiplegenomes.RAST.CDS.385, Lelliottia_amnigena_S10_bc10__testmultiplegenomes.RAST.CDS.3674, Lelliottia_amnigena_S10_bc10__testmultiplegenomes.RAST.CDS.3673, Lelliottia_amnigena_S10_bc10__testmultiplegenomes.RAST.CDS.3672, Lelliottia_amnigena_S10_bc10__testmultiplegenomes.RAST.CDS.3087, Lelliottia_amnigena_S10_bc10__testmultiplegenomes.RAST.CDS.2977, Lelliottia_amnigena_S10_bc10__testmultiplegenomes.RAST.CDS.2982